Protein modification > phosphorylation > protein serine/threonine phosphatase superfamily > PPM/PP2C Mn/Mg-dependent phosphatase families
Brassica oleracea, MapMan bin assignment (PLAZA 5.0)

Identifier: 18.4.25.2
Parent bin: Protein modification > phosphorylation > protein serine/threonine phosphatase superfamily
Child terms with annotated genes: Protein modification > phosphorylation > protein serine/threonine phosphatase superfamily > PPM/PP2C Mn/Mg-dependent phosphatase families > clade A phosphatase (14); Protein modification > phosphorylation > protein serine/threonine phosphatase superfamily > PPM/PP2C Mn/Mg-dependent phosphatase families > clade J phosphatase (1); Protein modification > phosphorylation > protein serine/threonine phosphatase superfamily > PPM/PP2C Mn/Mg-dependent phosphatase families > clade B phosphatase (8); Protein modification > phosphorylation > protein serine/threonine phosphatase superfamily > PPM/PP2C Mn/Mg-dependent phosphatase families > clade C phosphatase (10); Protein modification > phosphorylation > protein serine/threonine phosphatase superfamily > PPM/PP2C Mn/Mg-dependent phosphatase families > clade D phosphatase (17); Protein modification > phosphorylation > protein serine/threonine phosphatase superfamily > PPM/PP2C Mn/Mg-dependent phosphatase families > clade E phosphatase (24); Protein modification > phosphorylation > protein serine/threonine phosphatase superfamily > PPM/PP2C Mn/Mg-dependent phosphatase families > clade F phosphatase (19); Protein modification > phosphorylation > protein serine/threonine phosphatase superfamily > PPM/PP2C Mn/Mg-dependent phosphatase families > clade G phosphatase (DBP) (10); Protein modification > phosphorylation > protein serine/threonine phosphatase superfamily > PPM/PP2C Mn/Mg-dependent phosphatase families > clade H phosphatase (4); Protein modification > phosphorylation > protein serine/threonine phosphatase superfamily > PPM/PP2C Mn/Mg-dependent phosphatase families > clade I phosphatase (3)

Protein modification > phosphorylation > protein serine/threonine phosphatase superfamily > PPM/PP2C Mn/Mg-dependent phosphatase families > clade A phosphatase (14):
BolC1t02108H, BolC7t45959H, BolC4t23687H, BolC5t29318H, BolC6t39746H, BolC9t57994H, BolC8t52586H, BolC8t48649H, BolC3t14278H, BolC5t30300H, BolC1t05318H, BolC9t57721H, BolC5t34338H, BolC8t49441H

Protein modification > phosphorylation > protein serine/threonine phosphatase superfamily > PPM/PP2C Mn/Mg-dependent phosphatase families > clade J phosphatase (1):
BolC4t24522H

Protein modification > phosphorylation > protein serine/threonine phosphatase superfamily > PPM/PP2C Mn/Mg-dependent phosphatase families > clade B phosphatase (8):
BolC2t08485H, BolC3t14348H, BolC3t15065H, BolC4t22345H, BolC4t23598H, BolC4t27406H, BolC4t28290H, BolC5t29295H

Protein modification > phosphorylation > protein serine/threonine phosphatase superfamily > PPM/PP2C Mn/Mg-dependent phosphatase families > clade C phosphatase (10):
BolC3t16629H, BolC4t21759H, BolC4t22929H, BolC4t23732H, BolC4t27911H, BolC5t29334H, BolC5t33728H, BolC5t34510H, BolC8t47121H, BolC9t60150H

Protein modification > phosphorylation > protein serine/threonine phosphatase superfamily > PPM/PP2C Mn/Mg-dependent phosphatase families > clade D phosphatase (17):
BolC3t20917H BolC9t60126H BolC1t02846H BolC1t05194H BolC1t04687H BolC3t17137H BolC7t46784H BolC8t50279H BolC2t06058H BolC3t12675H BolC9t59742H BolC5t34198H BolC8t50636H BolC4t25300H BolC7t46444H BolC3t19965H BolC2t06248H

Protein modification > phosphorylation > protein serine/threonine phosphatase superfamily > PPM/PP2C Mn/Mg-dependent phosphatase families > clade E phosphatase (24):
- BolC1t04719H
- BolC1t05680H
- BolC1t05879H
- BolC2t09680H
- BolC2t11902H
- BolC3t16291H
- BolC3t20375H
- BolC3t20983H
- BolC4t25336H
- BolC4t25941H
- BolC4t26235H
- BolC5t28980H
- BolC5t30165H
- BolC5t33708H
- BolC5t34375H
- BolC5t35068H
- BolC6t40363H
- BolC7t44727H
- BolC7t46386H
- BolC8t46867H
- BolC9t53208H
- BolC9t53527H
- BolC9t58416H
- BolC9t60203H

Protein modification > phosphorylation > protein serine/threonine phosphatase superfamily > PPM/PP2C Mn/Mg-dependent phosphatase families > clade F phosphatase (19):
- BolC7t46094H
- BolC3t14643H
- BolC5t33883H
- BolC6t36276H
- BolC2t06423H
- BolC5t32484H
- BolC7t42672H
- BolC1t00710H
- BolC3t21076H
- BolC7t44809H
- BolC1t01078H
- BolC3t14203H
- BolC9t59426H
- BolC6t40237H
- BolC5t30837H
- BolC2t12047H
- BolC8t51770H
- BolC8t49787H
- BolC3t17035H

Protein modification > phosphorylation > protein serine/threonine phosphatase superfamily > PPM/PP2C Mn/Mg-dependent phosphatase families > clade G phosphatase (DBP) (10):
BolC8t50286H, BolC4t24593H, BolC5t33654H, BolC8t51294H, BolC4t23119H, BolC4t27793H, BolC8t51422H, BolC6t35372H, BolC1t02838H, BolC4t21712H

Protein modification > phosphorylation > protein serine/threonine phosphatase superfamily > PPM/PP2C Mn/Mg-dependent phosphatase families > clade H phosphatase (4):
- BolC5t32349H
- BolC6t35316H
- BolC8t47485H
- BolC8t48888H

Protein modification > phosphorylation > protein serine/threonine phosphatase superfamily > PPM/PP2C Mn/Mg-dependent phosphatase families > clade I phosphatase (3):
- BolC4t27043H
- BolC8t51462H
- BolC7t46340H
